Ubiquinone biosynthesis in Viridibacillus JNUCC-6

Genome GCF_015159555.1 (Bacilli); 3 of 9 orthologous groups present.

- UbiH, 2-polyprenyl-6-methoxyphenol hydroxylase (COG0654; EC 1.14.13.240): JNUCC6_RS15925 (WP_193738070.1, 378 aa)
  a 2-(all-trans-polyprenyl)phenol + NADPH + O2 + H(+) = a 3-(all-trans-polyprenyl)benzene-1,2-diol + NADP(+) + H2O
- AarF, Probable protein kinase of UbiI (COG0661): JNUCC6_RS08305 (WP_193740499.1, 663 aa)
- UbiG, 2-polyprenyl-6-hydroxyphenol methylase (COG2227; EC 2.1.1.222): JNUCC6_RS05645 (WP_193740057.1, 209 aa), JNUCC6_RS06435 (WP_193740192.1, 260 aa)
  a 3-(all-trans-polyprenyl)benzene-1,2-diol + S-adenosyl-L-methionine = a 2-methoxy-6-(all-trans-polyprenyl)phenol + S-adenosyl-L-homocysteine + H(+)
Not found in this genome: UbiC (COG3161), UbiA (COG0382), UbiD (COG0043), UbiX (COG0163), COQ7 (COG2941), COQ4 (COG5031)
